Arginine and proline metabolism in Mycobacterium szulgai DSM 44166
Subsystem of EMBL GEMs Mycobacterium szulgai DSM 44166, a genome-scale metabolic model of Mycobacterium szulgai DSM 44166. It holds 29 reactions and 27 genes.
The model file names no subsystems; reactions are grouped by the subsystem or pathway that their identifiers have in BiGG, VMH, KEGG or MetaCyc, so a group may be only a fragment of its pathway.

1. Acetylornithine deacetylase, EC 3.5.1.16
   N2-Acetyl-L-ornithine + H2O -> Acetate + Ornithine  (cytosol)
   Genes: WP_085671241.1

2. Ornithine carbamoyltransferase, EC 2.1.3.3
   Carbamoyl phosphate + Ornithine <-> L-Citrulline + H+ + Phosphate  (cytosol)
   Genes: WP_085674003.1

3. Argininosuccinate synthase, EC 6.3.4.5
   L-Aspartate + ATP + L-Citrulline -> AMP + N(omega)-(L-Arginino)succinate + H+ + Diphosphate  (cytosol)
   Genes: WP_085673999.1

4. Argininosuccinate lyase, EC 4.3.2.1
   N(omega)-(L-Arginino)succinate <-> L-Arginine + Fumarate  (cytosol)
   Genes: WP_085673997.1

5. Arginine decarboxylase, EC 4.1.1.19
   L-Arginine + H+ -> Agmatine + CO2  (cytosol)
   Genes: WP_085671219.1 or WP_085673644.1

6. Agmatinase, EC 3.5.3.11
   Agmatine + H2O -> Putrescine + Urea  (cytosol)
   Genes: WP_085669203.1

7. Putrescine Transaminase, EC 2.6.1.82
   2-Oxoglutarate + Putrescine -> 4-Aminobutanal + L-Glutamate  (cytosol)

8. Aminobutyraldehyde dehydrogenase, EC 1.2.1.3
   4-Aminobutanal + H2O + NAD+ -> 4-Aminobutanoate + 2 H+ + NADH  (cytosol)
   Genes: WP_085672546.1

9. 4-aminobutyrate transaminase, EC 2.6.1.19
   4-Aminobutanoate + 2-Oxoglutarate -> L-Glutamate + Succinic semialdehyde  (cytosol)
   Genes: WP_085670089.1 or WP_085671663.1

10. N-acetylglutamate synthase, EC 2.3.1.1
   Acetyl-CoA + L-Glutamate -> N-Acetyl-L-glutamate + CoA + H+  (cytosol)
   Genes: WP_085674009.1 or WP_085674611.1

11. Acetylglutamate kinase, EC 2.7.2.8
   N-Acetyl-L-glutamate + ATP -> N-Acetyl-L-glutamyl 5-phosphate + ADP  (cytosol)
   Genes: WP_085674007.1

12. N-acetyl-g-glutamyl-phosphate reductase, EC 1.2.1.38
   N-Acetyl-L-glutamate 5-semialdehyde + NADP+ + Phosphate <-> N-Acetyl-L-glutamyl 5-phosphate + H+ + NADPH  (cytosol)
   Genes: WP_085674010.1

13. Acetylornithine transaminase, EC 2.6.1.11
   N2-Acetyl-L-ornithine + 2-Oxoglutarate <-> N-Acetyl-L-glutamate 5-semialdehyde + L-Glutamate  (cytosol)
   Genes: WP_085674005.1

14. N-acetylornithine deacetylase
   N-Acetyl-L-glutamate 5-semialdehyde + H2O -> Acetate + L-Glutamate 5-semialdehyde  (cytosol)
   Genes: WP_085671241.1

15. L-glutamate 5-semialdehyde dehydratase (spontaneous)
   L-Glutamate 5-semialdehyde -> 1-Pyrroline-5-carboxylate + H+ + H2O  (cytosol)
   Genes: none (spontaneous)

16. 1-pyrroline-5-carboxylate dehydrogenase, EC 1.5.1.12
   1-Pyrroline-5-carboxylate + 2 H2O + NAD+ -> L-Glutamate + H+ + NADH  (cytosol)
   Genes: WP_085673232.1

17. Glutamate 5-kinase, EC 2.7.2.11
   ATP + L-Glutamate -> ADP + L-Glutamate 5-phosphate  (cytosol)
   Genes: WP_085669804.1

18. Glutamate-5-semialdehyde dehydrogenase, EC 1.2.1.41
   L-Glutamate 5-phosphate + H+ + NADPH -> L-Glutamate 5-semialdehyde + NADP+ + Phosphate  (cytosol)
   Genes: WP_085669669.1

19. Glutamate 5 semialdehyde dehydrogenase, EC 1.2.1.41
   L-Glutamate 5-phosphate + H+ + NADH -> L-Glutamate 5-semialdehyde + NAD+ + Phosphate  (cytosol)
   Genes: WP_085669669.1

20. Pyrroline-5-carboxylate reductase, EC 1.5.1.2
   1-Pyrroline-5-carboxylate + 2 H+ + NADPH -> NADP+ + L-Proline  (cytosol)
   Genes: WP_085669897.1

21. Proline dehydrogenase, EC 1.5.99.8
   FAD + L-Proline -> 1-Pyrroline-5-carboxylate + FADH2 + H+  (cytosol)
   Genes: WP_085673228.1

22. Pyrroline-5-carboxylate reductase(nadh), EC 1.5.99.8
   1-Pyrroline-5-carboxylate + 2 H+ + NADH -> NAD+ + L-Proline  (cytosol)
   Genes: WP_085669897.1

23. Succinate-semialdehyde dehydrogenase (NAD), EC 1.2.1.24
   H2O + NAD+ + Succinic semialdehyde -> 2 H+ + NADH + Succinate  (cytosol)
   Genes: WP_085672150.1

24. Succinate-semialdehyde dehydrogenase (NADP), EC 1.2.1.79
   H2O + NADP+ + Succinic semialdehyde -> 2 H+ + NADPH + Succinate  (cytosol)
   Genes: WP_085670914.1 or WP_085672150.1 or WP_085672546.1

25. Spermidine synthase, EC 2.5.1.16
   S-Adenosylmethioninamine + Putrescine -> 5-Methylthioadenosine + H+ + Spermidine  (cytosol)
   Genes: WP_085669081.1

26. Methylthioadenosine nucleosidase, EC 3.2.2.9
   5-Methylthioadenosine + H2O -> 5-Methylthio-D-ribose + Adenine  (cytosol)
   Genes: WP_085672768.1

27. Ornithine Decarboxylase, EC 4.1.1.17
   H+ + Ornithine -> CO2 + Putrescine  (cytosol)
   Genes: WP_085671946.1 or WP_085673644.1

28. Adenosylmethionine decarboxylase, EC 4.1.1.50
   S-Adenosyl-L-methionine + H+ -> S-Adenosylmethioninamine + CO2  (cytosol)

29. Carbamoyl-phosphate synthase (glutamine-hydrolysing), EC 6.3.5.5
   2 ATP + L-Glutamine + H2O + Bicarbonate -> 2 ADP + Carbamoyl phosphate + L-Glutamate + 2 H+ + Phosphate  (cytosol)
   Genes: WP_085671205.1 or WP_085671206.1